STX3: predicted functional interactions
Reactome functional interaction network. Organism: Homo sapiens.

STX3 has a predicted functional interaction (classifier score) with CPLX4 (0.91), EXOC6 (0.89), GOSR1 (0.91), LLGL1 (0.89), NAPA (0.92), NAPB (0.92), NSF (0.92), RAB3B (0.89), RAB8A (0.89), RHOB (0.89), SNAP23 (0.99), SNAP25 (0.95), SNAP29 (0.96), SNAP47 (0.89), STX10 (0.92), STX1A (0.95), STX2 (0.97), STX4 (0.98), STX5 (0.91), STX6 (0.92), STX7 (0.95), STX8 (0.91), STXBP1 (0.96), STXBP2 (0.99), STXBP3 (0.94), STXBP5 (0.92), USE1 (0.92), VAMP1 (0.90), VAMP2 (0.97), VAMP3 (0.99), VAMP4 (0.93), VAMP7 (0.95), VAMP8 (0.96), YKT6 (0.95).